Lipopolysaccharide biosynthesis in Psychroflexus salarius

Class: Bacterial outer membrane biogenesis. Proteins placed by automatic annotation (unreviewed entries).

Member: 3-deoxy-8-phosphooctulonate synthase (EC 2.5.1.55). Genes: SAMN05444278_101530 (A0A1M4T7I1)
  D-arabinose 5-phosphate + phosphoenolpyruvate + H2O = 3-deoxy-alpha-D-manno-2-octulosonate-8-phosphate + phosphate [RHEA:14053]
